Pathway: Glycerophospholipid metabolism - Pedobacter aquae
KEGG pathway pej00564
Organism: Pedobacter aquae (Prokaryotes > Bacteria > Bacteroidota > Pedobacter)
Projected from a reference pathway through KEGG orthologs, so not all of it need apply to this organism.
Class: Metabolism > Lipid metabolism

## Phosphatidylethanolamine (PE) biosynthesis, PA => PS => PE (module M00093, partly present)
1. Phosphatidate => CDP-diacylglycerol. Reaction R01799. No gene is listed for this step.
2. CDP-diacylglycerol => Phosphatidylserine. CDP-diacylglycerol + L-Serine <=> CMP + Phosphatidylserine (R01800, EC 2.7.8.8). Catalysed by CDP-diacylglycerol---serine O-phosphatidyltransferase: pssA (FYC62_02530).
3. Phosphatidylserine => Phosphatidylethanolamine. Phosphatidylserine <=> Phosphatidylethanolamine + CO2 (R02055, EC 4.1.1.65). Catalysed by phosphatidylserine decarboxylase: FYC62_13845.

## Further reactions
- sn-Glycero-3-phosphocholine => sn-Glycerol 3-phosphate + Choline. sn-Glycero-3-phosphocholine + H2O <=> Choline + sn-Glycerol 3-phosphate (R01030, EC 3.1.4.46). Catalysed by glycerophosphoryl diester phosphodiesterase: FYC62_07595, FYC62_12030.
- sn-Glycerol 3-phosphate <=> Glycerone phosphate. sn-Glycerol 3-phosphate + NAD+ <=> Glycerone phosphate + NADH + H+ (R00842, EC 1.1.1.94). Catalysed by glycerol-3-phosphate dehydrogenase (NAD(P)+): FYC62_00090.
- 1-Acyl-sn-glycerol 3-phosphate => Phosphatidate. Phosphatidate + CoA <=> 1-Acyl-sn-glycerol 3-phosphate + Acyl-CoA (R02241, EC 2.3.1.51). Catalysed by 1-acyl-sn-glycerol-3-phosphate acyltransferase: FYC62_07300, FYC62_13675.
- sn-Glycerol 3-phosphate <=> Glycerone phosphate. sn-Glycerol 3-phosphate + NADP+ <=> Glycerone phosphate + NADPH + H+ (R00844, EC 1.1.1.94). Catalysed by glycerol-3-phosphate dehydrogenase (NAD(P)+): FYC62_00090.
- sn-Glycerol 3-phosphate <=> Glycerone phosphate. sn-Glycerol 3-phosphate + FAD <=> Glycerone phosphate + FADH2 (R00848, EC 1.1.5.3). Catalysed by glycerol-3-phosphate dehydrogenase: FYC62_12005.
- sn-Glycerol 3-phosphate => 1-Acyl-sn-glycerol 3-phosphate. Acyl phosphate + sn-Glycerol 3-phosphate <=> 1-Acyl-sn-glycerol 3-phosphate + Orthophosphate (R12241, EC 2.3.1.275). Catalysed by acyl phosphate:glycerol-3-phosphate acyltransferase: plsY (FYC62_02035).
- sn-Glycero-3-phosphoethanolamine => Ethanolamine + sn-Glycerol 3-phosphate. sn-Glycero-3-phosphoethanolamine + H2O <=> Ethanolamine + sn-Glycerol 3-phosphate (R01470, EC 3.1.4.46). Catalysed by glycerophosphoryl diester phosphodiesterase: FYC62_07595, FYC62_12030.
